Candidatus Methylopumilus universalis MMS-RVI-8

Carbohydrate-active enzymes of this genome, by CAZy family (locus or protein name [GenBank protein]).
Taxonomy ID: 2588536
Lineage: cellular organisms; Bacteria; Pseudomonadati; Pseudomonadota; Betaproteobacteria; Nitrosomonadales; Methylophilaceae; Candidatus Methylopumilus
Glycoside Hydrolases (GH) in 4 proteins; GlycosylTransferases (GT) in 25 proteins; Polysaccharide Lyases (PL) in 1 proteins; Carbohydrate Esterases (CE) in 1 proteins; Carbohydrate-Binding Modules (CBM) in 1 proteins

GH3 (1): FIT88_02120 (NagZ) [QDC69086.1]
GH102 (1): FIT88_06255 [QDC69840.1]
GHnc (2): FIT88_03520 (MltG) [QDC69344.1]; FIT88_06130 [QDC69816.1]
GT2 (3): FIT88_03280 [QDC69299.1]; FIT88_04095 [QDC69444.1]; FIT88_06570 [QDC69902.1]
GT4 (6): FIT88_04035 [QDC69432.1]; FIT88_04630 [QDC69541.1]; FIT88_04105 [QDC69446.1]; FIT88_04600 [QDC69535.1]; FIT88_04075 [QDC69440.1]; FIT88_04090 [QDC69443.1]
GT4+GT4 (1): FIT88_03365 [QDC69314.1]
GT9 (4): FIT88_04255 [QDC69475.1]; FIT88_04785 (WaaF) [QDC69568.1]; FIT88_04805 (WaaC) [QDC69572.1]; FIT88_04365 [QDC69495.1]
GT19 (1): FIT88_03445 (LpxB) [QDC69329.1]
GT28 (1): FIT88_05445 (MurG) [QDC69691.1]
GT30 (1): FIT88_06305 [QDC69850.1]
GT41 (1): FIT88_03620 [QDC69361.1]
GT51 (2): FIT88_06010 [QDC69792.1]; FIT88_05940 (MtgA) [QDC69779.1]
GT75 (1): FIT88_04120 [QDC69449.1]
GT104 (1): FIT88_02975 [QDC69241.1]
GT119 (2): FIT88_06125 (RodA) [QDC69815.1]; FIT88_05450 (FtsW) [QDC69692.1]
GT121 (1): FIT88_04010 [QDC69427.1]
PL12 (1): FIT88_04040 [QDC69433.1]
CE11 (1): FIT88_05410 [QDC69684.1]
CBM50 (1): FIT88_02150 [QDC69090.1]